MapMan bin: Protein modification > phosphorylation > CAMK protein kinase superfamily > SNF1-related SnRK1 kinase complex > regulatory subunit betagamma
Species: Lupinus albus
Database: MapMan bin assignment (PLAZA 5.0)
Identifier: 18.4.5.1.4
Parent bin: Protein modification > phosphorylation > CAMK protein kinase superfamily > SNF1-related SnRK1 kinase complex

Genes assigned to this bin (5):
- Lalb_Chr07g0177641
- Lalb_Chr15g0077251
- Lalb_Chr18g0045681
- Lalb_Chr18g0051801
- Lalb_Chr20g0114431
